# Cell cycle organisation > DNA replication > elongation > DNA polymerase delta complex > component POLD4

Organism: Coffea canephora
Source: MapMan bin assignment (PLAZA 5.0)

Genes assigned to this bin (1):
- Cc11_g00500

Identifier: 13.2.3.2.4
Parent bin: Cell cycle organisation > DNA replication > elongation > DNA polymerase delta complex
